Pathway: Glycerophospholipid metabolism - Tolypothrix tenuis
KEGG pathway ttq00564
Organism: Tolypothrix tenuis (Prokaryotes > Bacteria > Cyanobacteriota > Tolypothrix)
Projected from a reference pathway through KEGG orthologs, so not all of it need apply to this organism.
Class: Metabolism > Lipid metabolism

Reactions:
- Phosphatidate => CDP-diacylglycerol. CTP + Phosphatidate <=> Diphosphate + CDP-diacylglycerol (R01799, EC 2.7.7.41). Catalysed by phosphatidate cytidylyltransferase: NIES37_56690.
- 1,2-Diacyl-sn-glycerol => Phosphatidate. ATP + 1,2-Diacyl-sn-glycerol <=> ADP + Phosphatidate (R02240, EC 2.7.1.107). Catalysed by diacylglycerol kinase (ATP): NIES37_46870.
- sn-Glycero-3-phosphocholine => sn-Glycerol 3-phosphate + Choline. sn-Glycero-3-phosphocholine + H2O <=> Choline + sn-Glycerol 3-phosphate (R01030, EC 3.1.4.46). Catalysed by glycerophosphoryl diester phosphodiesterase: NIES37_06020, NIES37_45250.
- sn-Glycerol 3-phosphate <=> Glycerone phosphate. sn-Glycerol 3-phosphate + NAD+ <=> Glycerone phosphate + NADH + H+ (R00842, EC 1.1.1.94). Catalysed by glycerol-3-phosphate dehydrogenase (NAD(P)+): NIES37_41010.
- 1-Acyl-sn-glycerol 3-phosphate => Phosphatidate. Phosphatidate + CoA <=> 1-Acyl-sn-glycerol 3-phosphate + Acyl-CoA (R02241, EC 2.3.1.51). Catalysed by 1-acyl-sn-glycerol-3-phosphate acyltransferase: NIES37_10970.
- sn-Glycerol 3-phosphate <=> Glycerone phosphate. sn-Glycerol 3-phosphate + NADP+ <=> Glycerone phosphate + NADPH + H+ (R00844, EC 1.1.1.94). Catalysed by glycerol-3-phosphate dehydrogenase (NAD(P)+): NIES37_41010.
- sn-Glycerol 3-phosphate => 1-Acyl-sn-glycerol 3-phosphate. Acyl phosphate + sn-Glycerol 3-phosphate <=> 1-Acyl-sn-glycerol 3-phosphate + Orthophosphate (R12241, EC 2.3.1.275). Catalysed by acyl phosphate:glycerol-3-phosphate acyltransferase: NIES37_02970.
- sn-Glycero-3-phosphoethanolamine => Ethanolamine + sn-Glycerol 3-phosphate. sn-Glycero-3-phosphoethanolamine + H2O <=> Ethanolamine + sn-Glycerol 3-phosphate (R01470, EC 3.1.4.46). Catalysed by glycerophosphoryl diester phosphodiesterase: NIES37_06020, NIES37_45250.
- CDP-diacylglycerol => Phosphatidylglycerophosphate. CDP-diacylglycerol + sn-Glycerol 3-phosphate <=> CMP + Phosphatidylglycerophosphate (R01801, EC 2.7.8.5). Catalysed by CDP-diacylglycerol---glycerol-3-phosphate 3-phosphatidyltransferase: NIES37_18810, NIES37_55420.
- Phosphatidylglycerol => Cardiolipin. 2 Phosphatidylglycerol <=> Cardiolipin + Glycerol (R07390, EC 2.7.8.-). Catalysed by cardiolipin synthase A/B: NIES37_03330.
